A KEGG organism pathway
Organism: Rhizobium oryzihabitans (Prokaryotes > Bacteria > Alphaproteobacteria > Rhizobium)
Projected from a reference pathway through KEGG orthologs, so not all of it need apply to this organism.

Reactions
- Chorismate <=> Isochorismate (R01717, EC 5.4.4.2). Catalysed by isochorismate synthase: G3A56_23865.
- Isochorismate => (2S,3S)-2,3-Dihydro-2,3-dihydroxybenzoate. Isochorismate + H2O <=> (2S,3S)-2,3-Dihydro-2,3-dihydroxybenzoate + Pyruvate (R03037, EC 3.3.2.1). Catalysed by bifunctional isochorismate lyase / aryl carrier protein: G3A56_23855.
- (2S,3S)-2,3-Dihydro-2,3-dihydroxybenzoate => 2,3-Dihydroxybenzoate. (2S,3S)-2,3-Dihydro-2,3-dihydroxybenzoate + NAD+ <=> 2,3-Dihydroxybenzoate + NADH + H+ (R01505, EC 1.3.1.28). Catalysed by 2,3-dihydro-2,3-dihydroxybenzoate dehydrogenase: dhbA (G3A56_23850).
- 2,3-Dihydroxybenzoate => Enterochelin. 6 ATP + 3 2,3-Dihydroxybenzoate + 3 L-Serine <=> Enterochelin + 6 AMP + 6 Diphosphate (R07644, EC 6.3.2.14). Catalysed by bifunctional isochorismate lyase / aryl carrier protein: G3A56_23855; enterobactin synthetase component D / holo-[acyl-carrier protein] synthase: G3A56_23845; 2,3-dihydroxybenzoate---[aryl-carrier protein] ligase: entE (G3A56_23860); L-serine---[L-seryl-carrier protein] ligase: G3A56_23875.

This pathway is Biosynthesis of siderophore group nonribosomal peptides - Rhizobium oryzihabitans.
KEGG pathway roy01053
Class: Metabolism > Metabolism of terpenoids and polyketides
